Pyrimidine salvage in Gracilibacillus salitolerans SCU50

Genome GCF_009650095.1 (Bacilli); 11 of 11 orthologous groups present.

- Cdd, Cytidine deaminase (COG0295; EC 3.5.4.5): GI584_RS09995 (WP_100360829.1, 134 aa)
- SsnA, Cytosine deaminase (COG0402; EC 3.5.4.1): GI584_RS19035 (WP_153792223.1, 418 aa)
- Upp, Uracil phosphoribosyltransferase (COG0035; EC 2.4.2.9): GI584_RS20865 (WP_100358964.1, 209 aa)
- PyrR, Uracil phosphoribosyltransferase (COG2065; EC 2.4.2.9): GI584_RS10580 (WP_153792963.1, 181 aa)
- Udk, Uridine kinase (COG0572; EC 2.7.1.48): GI584_RS13820 (WP_153791555.1, 209 aa)
- DeoA, Thymidine phosphorylase (COG0213; EC 2.4.2.4): GI584_RS09975 (WP_153791143.1, 433 aa), GI584_RS12735 (WP_153791456.1, 433 aa)
- NrdB, Ribonucleotide reductase beta subunit (COG0208; EC 1.17.4.1): GI584_RS07010 (WP_153790758.1, 349 aa)
- NrdA, Ribonucleotide reductase alpha subunit (COG0209; EC 1.17.4.1): GI584_RS07015 (WP_100361350.1, 762 aa)
- Tdk, Thymidine kinase (COG1435; EC 2.7.1.21): GI584_RS20925 (WP_153792504.1, 203 aa)
- Udp, Uridine phosphorylase (COG2820; EC 2.4.2.3): GI584_RS15625 (WP_153791783.1, 238 aa)
- URH1, Pyrimidine-specific ribonucleoside hydrolase (COG1957; EC 3.2.2.8): GI584_RS03790 (WP_153790291.1, 310 aa)
